Organism: Acinetobacter baumannii. Proteins placed by automatic annotation (unreviewed entries).

Member: ethanolamine ammonia-lyase (EC 4.3.1.7). Genes: eutB (ABUW_1619, A0A0D5YGE0), eutC (ABUW_1618, A0A0D8GCC8)
  ethanolamine = acetaldehyde + NH4(+) [RHEA:15313]

Pathway: ethanolamine degradation (amine and polyamine degradation) in Acinetobacter baumannii.
